L-glutamate biosynthesis via GLT pathway in Oryza barthii

Class: Amino-acid biosynthesis. Proteins placed by automatic annotation (unreviewed entries).

Sub-pathway: L-glutamate from 2-oxoglutarate and L-glutamine (NAD(+) route)
Step 1 of 1: glutamate synthase (NADH) (EC 1.4.1.14). Genes: OBART01G26690 (A0A0D3ESJ1), OBART05G25210 (A0A0D3GAL3)
  2 L-glutamate + NAD(+) = L-glutamine + 2-oxoglutarate + NADH + H(+) [RHEA:13753]
